Organism: Edaphosphingomonas laterariae. Proteins placed by automatic annotation (unreviewed entries).

Other members. Genes: lspA (SAMN06295912_1088, A0A239F169)

Pathway: lipoprotein biosynthesis (signal peptide cleavage) (protein modification) in Edaphosphingomonas laterariae.
